A KEGG organism pathway
Organism: Desulfosudis oleivorans (Prokaryotes > Bacteria > Thermodesulfobacteriota > Desulfosudis)
Derived from the reference map by orthology, which does not show that the pathway is active here.

Interactions and regulation (reference wiring, genes placed by orthology):
* Cobamide coenzyme activates Dole_0079 [MUT].
* Cobamide coenzyme binds Dole_0078 [MMAA].
* Dole_0078 [MMAA] binds Dole_0079 [MUT].

Genes:
* Dole_0078: LAO/AO transport system ATPase [K07588; EC 3.6.5.-]
* Dole_0079: methylmalonyl-CoA mutase, large subunit [K01847; EC 5.4.99.2]

Name of this pathway: Cobalamin transport and metabolism - Desulfosudis oleivorans
KEGG pathway dol04980
Class: Organismal Systems > Digestive system
